# Vesicle trafficking > exocytic trafficking > Exocyst complex > component EXO70

Organism: Daucus carota
Source: MapMan bin assignment (PLAZA 5.0)

Genes assigned to this bin (27):
DCAR_000798, DCAR_000799, DCAR_003072, DCAR_004411, DCAR_004415, DCAR_004416, DCAR_004417, DCAR_004418, DCAR_004419, DCAR_004421, DCAR_004422, DCAR_005302, DCAR_006011, DCAR_006249, DCAR_006330, DCAR_007488, DCAR_009175, DCAR_009877, DCAR_014490, DCAR_014943, DCAR_018216, DCAR_018232, DCAR_022669, DCAR_022686, DCAR_024646,
DCAR_025430, DCAR_026421

Identifier: 22.5.1.1
Parent bin: Vesicle trafficking > exocytic trafficking > Exocyst complex
